Regulon: Zpz_sc01388.1.g00120.1.am.mk targets (part 1 of 8)
Species: Zoysia pacifica
Database: PlantRegMap

Genes with the motif in their promoter (6502):
Zpz_sc00001.1.g00080.1.am.mk, Zpz_sc00001.1.g00200.1.am.mk, Zpz_sc00001.1.g00250.1.am.mkhc, Zpz_sc00001.1.g00310.1.sm.mkhc, Zpz_sc00001.1.g00370.1.am.mk, Zpz_sc00001.1.g00410.1.am.mkhc, Zpz_sc00001.1.g00510.1.sm.mkhc, Zpz_sc00001.1.g00520.1.sm.mk, Zpz_sc00001.1.g00530.1.sm.mkhc, Zpz_sc00001.1.g00610.1.am.mkhc, Zpz_sc00001.1.g00650.1.sm.mkhc, Zpz_sc00001.1.g00670.1.sm.mkhc, Zpz_sc00001.1.g00870.1.sm.mkhc, Zpz_sc00001.1.g00880.1.sm.mk, Zpz_sc00001.1.g00980.1.sm.mk, Zpz_sc00001.1.g00990.1.sm.mkhc, Zpz_sc00001.1.g01120.1.am.mkhc, Zpz_sc00001.1.g01160.1.sm.mkhc, Zpz_sc00001.1.g01230.1.sm.mkhc, Zpz_sc00001.1.g01250.1.am.mk, Zpz_sc00001.1.g01260.1.sm.mk, Zpz_sc00001.1.g01400.1.am.mk, Zpz_sc00001.1.g01410.1.am.mkhc, Zpz_sc00001.1.g01420.1.sm.mkhc, Zpz_sc00001.1.g01550.1.am.mk,
Zpz_sc00001.1.g01810.1.sm.mk, Zpz_sc00001.1.g01830.1.sm.mkhc, Zpz_sc00001.1.g02010.1.sm.mkhc, Zpz_sc00001.1.g02300.1.am.mk, Zpz_sc00001.1.g02550.1.sm.mkhc, Zpz_sc00001.1.g02600.1.sm.mk, Zpz_sc00001.1.g02690.1.sm.mk, Zpz_sc00001.1.g02730.1.am.mk, Zpz_sc00001.1.g02810.1.sm.mk, Zpz_sc00001.1.g02930.1.sm.mk, Zpz_sc00001.1.g02970.1.sm.mkhc, Zpz_sc00001.1.g02990.1.sm.mkhc, Zpz_sc00001.1.g03010.1.sm.mkhc, Zpz_sc00001.1.g03210.1.sm.mkhc, Zpz_sc00002.1.g00140.1.sm.mk, Zpz_sc00002.1.g00150.1.am.mk, Zpz_sc00002.1.g00220.1.sm.mk, Zpz_sc00002.1.g00230.1.sm.mkhc, Zpz_sc00002.1.g00350.1.am.mk, Zpz_sc00002.1.g00430.1.am.mk, Zpz_sc00002.1.g00560.1.am.mkhc, Zpz_sc00002.1.g00590.1.sm.mk, Zpz_sc00002.1.g00600.1.sm.mk, Zpz_sc00002.1.g00680.1.sm.mk, Zpz_sc00002.1.g00730.1.am.mk,
Zpz_sc00002.1.g00740.1.am.mk, Zpz_sc00002.1.g00760.1.am.mk, Zpz_sc00002.1.g00780.1.sm.mkhc, Zpz_sc00002.1.g00980.1.sm.mk, Zpz_sc00002.1.g01060.1.am.mkhc, Zpz_sc00002.1.g01120.1.sm.mkhc, Zpz_sc00002.1.g01170.1.am.mk, Zpz_sc00002.1.g01220.1.sm.mk, Zpz_sc00002.1.g01380.1.am.mk, Zpz_sc00002.1.g01390.1.am.mk, Zpz_sc00002.1.g01590.1.sm.mkhc, Zpz_sc00002.1.g01670.1.sm.mkhc, Zpz_sc00002.1.g01780.1.sm.mk, Zpz_sc00003.1.g00020.1.sm.mk, Zpz_sc00003.1.g00100.1.sm.mkhc, Zpz_sc00003.1.g00190.1.am.mk, Zpz_sc00003.1.g00250.1.sm.mk, Zpz_sc00003.1.g00290.1.am.mk, Zpz_sc00003.1.g00370.1.am.mk, Zpz_sc00003.1.g00400.1.am.mk, Zpz_sc00003.1.g00410.1.am.mk, Zpz_sc00003.1.g00500.1.sm.mkhc, Zpz_sc00003.1.g00610.1.sm.mk, Zpz_sc00003.1.g00850.1.am.mk, Zpz_sc00003.1.g01110.1.am.mkhc,
Zpz_sc00003.1.g01140.1.am.mk, Zpz_sc00003.1.g01180.1.am.mk, Zpz_sc00003.1.g01190.1.am.mk, Zpz_sc00003.1.g01200.1.sm.mkhc, Zpz_sc00003.1.g01850.1.sm.mk, Zpz_sc00003.1.g01860.1.sm.mk, Zpz_sc00003.1.g01980.1.sm.mkhc, Zpz_sc00003.1.g02000.1.am.mk, Zpz_sc00003.1.g02020.1.sm.mk, Zpz_sc00003.1.g02040.1.sm.mkhc, Zpz_sc00003.1.g02100.1.sm.mkhc, Zpz_sc00003.1.g02120.1.am.mk, Zpz_sc00003.1.g02170.1.am.mk, Zpz_sc00003.1.g02180.1.am.mk, Zpz_sc00004.1.g00020.1.am.mk, Zpz_sc00004.1.g00030.1.am.mk, Zpz_sc00004.1.g00070.1.am.mk, Zpz_sc00004.1.g00290.1.am.mk, Zpz_sc00004.1.g00320.1.am.mk, Zpz_sc00004.1.g00330.1.sm.mkhc, Zpz_sc00004.1.g00340.1.sm.mkhc, Zpz_sc00004.1.g00400.1.sm.mkhc, Zpz_sc00004.1.g00680.1.sm.mkhc, Zpz_sc00004.1.g00690.1.sm.mk, Zpz_sc00004.1.g00880.1.sm.mk,
Zpz_sc00004.1.g00930.1.sm.mk, Zpz_sc00004.1.g01030.1.am.mk, Zpz_sc00004.1.g01100.1.sm.mkhc, Zpz_sc00004.1.g01130.1.sm.mkhc, Zpz_sc00004.1.g01230.1.am.mk, Zpz_sc00004.1.g01480.1.sm.mkhc, Zpz_sc00004.1.g01700.1.sm.mk, Zpz_sc00004.1.g01710.1.am.mk, Zpz_sc00005.1.g00070.1.am.mk, Zpz_sc00005.1.g00210.1.sm.mkhc, Zpz_sc00005.1.g00250.1.am.mkhc, Zpz_sc00005.1.g00290.1.sm.mkhc, Zpz_sc00005.1.g00560.1.am.mk, Zpz_sc00005.1.g00570.1.am.mk, Zpz_sc00005.1.g00720.1.sm.mk, Zpz_sc00006.1.g00090.1.sm.mk, Zpz_sc00006.1.g00300.1.am.mkhc, Zpz_sc00006.1.g00310.1.am.mk, Zpz_sc00006.1.g00370.1.sm.mk, Zpz_sc00006.1.g00380.1.am.mk, Zpz_sc00006.1.g00490.1.am.mk, Zpz_sc00006.1.g00630.1.sm.mk, Zpz_sc00007.1.g00020.1.am.mk, Zpz_sc00007.1.g00040.1.am.mkhc, Zpz_sc00007.1.g00130.1.am.mk,
Zpz_sc00007.1.g00440.1.am.mk, Zpz_sc00007.1.g00480.1.sm.mkhc, Zpz_sc00007.1.g00500.1.am.mk, Zpz_sc00007.1.g00540.1.sm.mkhc, Zpz_sc00007.1.g00600.1.sm.mk, Zpz_sc00007.1.g00840.1.sm.mk, Zpz_sc00007.1.g01400.1.sm.mkhc, Zpz_sc00007.1.g01410.1.sm.mk, Zpz_sc00007.1.g01430.1.sm.mk, Zpz_sc00007.1.g01490.1.sm.mkhc, Zpz_sc00007.1.g01580.1.sm.mk, Zpz_sc00007.1.g01590.1.sm.mk, Zpz_sc00007.1.g01640.1.sm.mkhc, Zpz_sc00007.1.g01740.1.am.mk, Zpz_sc00007.1.g01780.1.am.mk, Zpz_sc00007.1.g01790.1.sm.mk, Zpz_sc00008.1.g00010.1.sm.mk, Zpz_sc00008.1.g00020.1.sm.mkhc, Zpz_sc00008.1.g00050.1.sm.mk, Zpz_sc00008.1.g00180.1.am.mkhc, Zpz_sc00008.1.g00500.1.am.mk, Zpz_sc00008.1.g00590.1.sm.mkhc, Zpz_sc00008.1.g00830.1.am.mkhc, Zpz_sc00008.1.g00860.1.sm.mk, Zpz_sc00008.1.g01090.1.sm.mk,
Zpz_sc00008.1.g01110.1.am.mkhc, Zpz_sc00008.1.g01140.1.am.mk, Zpz_sc00008.1.g01190.1.am.mk, Zpz_sc00008.1.g01200.1.am.mk, Zpz_sc00008.1.g01300.1.am.mk, Zpz_sc00009.1.g00190.1.am.mk, Zpz_sc00009.1.g00300.1.sm.mkhc, Zpz_sc00009.1.g00370.1.am.mk, Zpz_sc00010.1.g00330.1.am.mk, Zpz_sc00010.1.g00350.1.am.mk, Zpz_sc00010.1.g00430.1.am.mkhc, Zpz_sc00010.1.g00460.1.sm.mkhc, Zpz_sc00011.1.g00160.1.am.mk, Zpz_sc00011.1.g00270.1.am.mkhc, Zpz_sc00011.1.g00390.1.am.mk, Zpz_sc00011.1.g00420.1.am.mk, Zpz_sc00011.1.g00530.1.am.mk, Zpz_sc00011.1.g00540.1.am.mk, Zpz_sc00011.1.g00600.1.am.mk, Zpz_sc00011.1.g00640.1.sm.mk, Zpz_sc00011.1.g00690.1.sm.mkhc, Zpz_sc00011.1.g00810.1.es.mkhc, Zpz_sc00012.1.g00180.1.sm.mkhc, Zpz_sc00012.1.g00240.1.sm.mkhc, Zpz_sc00012.1.g00310.1.sm.mk,
Zpz_sc00012.1.g00340.1.am.mk, Zpz_sc00012.1.g00500.1.sm.mk, Zpz_sc00012.1.g00550.1.am.mk, Zpz_sc00012.1.g00740.1.am.mk, Zpz_sc00013.1.g00050.1.sm.mkhc, Zpz_sc00013.1.g00110.1.sm.mkhc, Zpz_sc00013.1.g00510.1.sm.mk, Zpz_sc00013.1.g00520.1.am.mk, Zpz_sc00013.1.g00540.1.sm.mkhc, Zpz_sc00013.1.g00610.1.sm.mk, Zpz_sc00013.1.g00660.1.sm.mkhc, Zpz_sc00013.1.g00700.1.am.mk, Zpz_sc00013.1.g00710.1.sm.mkhc, Zpz_sc00013.1.g00730.1.am.mkhc, Zpz_sc00013.1.g00840.1.sm.mk, Zpz_sc00013.1.g01000.1.am.mk, Zpz_sc00013.1.g01030.1.sm.mk, Zpz_sc00013.1.g01230.1.sm.mk, Zpz_sc00013.1.g01280.1.sm.mk, Zpz_sc00013.1.g01390.1.am.mk, Zpz_sc00013.1.g01450.1.sm.mkhc, Zpz_sc00014.1.g00030.1.sm.mk, Zpz_sc00014.1.g00040.1.es.mkhc, Zpz_sc00014.1.g00120.1.am.mk, Zpz_sc00014.1.g00170.1.sm.mk,
Zpz_sc00014.1.g00180.1.sm.mk, Zpz_sc00014.1.g00270.1.am.mk, Zpz_sc00014.1.g00290.1.am.mk, Zpz_sc00014.1.g00570.1.am.mk, Zpz_sc00015.1.g00390.1.sm.mk, Zpz_sc00015.1.g00400.1.am.mk, Zpz_sc00015.1.g00490.1.sm.mkhc, Zpz_sc00015.1.g00540.1.sm.mk, Zpz_sc00015.1.g00560.1.sm.mk, Zpz_sc00015.1.g00770.1.am.mk, Zpz_sc00015.1.g00820.1.sm.mk, Zpz_sc00015.1.g00840.1.sm.mk, Zpz_sc00015.1.g00940.1.sm.mk, Zpz_sc00015.1.g00970.1.am.mk, Zpz_sc00015.1.g00980.1.am.mkhc, Zpz_sc00015.1.g00990.1.sm.mk, Zpz_sc00016.1.g00040.1.am.mk, Zpz_sc00016.1.g00230.1.sm.mkhc, Zpz_sc00016.1.g00240.1.am.mk, Zpz_sc00016.1.g00270.1.sm.mk, Zpz_sc00016.1.g00440.1.sm.mkhc, Zpz_sc00016.1.g00470.1.am.mk, Zpz_sc00016.1.g00480.1.am.mk, Zpz_sc00016.1.g00800.1.am.mk, Zpz_sc00016.1.g00810.1.am.mk,
Zpz_sc00016.1.g00870.1.sm.mkhc, Zpz_sc00016.1.g01130.1.sm.mk, Zpz_sc00016.1.g01140.1.sm.mk, Zpz_sc00016.1.g01160.1.sm.mkhc, Zpz_sc00016.1.g01170.1.sm.mk, Zpz_sc00016.1.g01280.1.am.mkhc, Zpz_sc00016.1.g01340.1.am.mk, Zpz_sc00016.1.g01350.1.am.mk, Zpz_sc00016.1.g01410.1.sm.mk, Zpz_sc00016.1.g01480.1.sm.mk, Zpz_sc00017.1.g00150.1.sm.mkhc, Zpz_sc00017.1.g00250.1.sm.mkhc, Zpz_sc00017.1.g00490.1.am.mk, Zpz_sc00017.1.g00560.1.am.mk, Zpz_sc00017.1.g00680.1.am.mk, Zpz_sc00017.1.g00800.1.sm.mkhc, Zpz_sc00017.1.g00850.1.sm.mkhc, Zpz_sc00017.1.g00950.1.am.mk, Zpz_sc00017.1.g00960.1.am.mk, Zpz_sc00017.1.g01150.1.am.mk, Zpz_sc00017.1.g01160.1.am.mk, Zpz_sc00017.1.g01310.1.am.mk, Zpz_sc00017.1.g01420.1.am.mkhc, Zpz_sc00018.1.g00120.1.am.mk, Zpz_sc00018.1.g00360.1.sm.mkhc,
Zpz_sc00018.1.g00380.1.am.mk, Zpz_sc00018.1.g00390.1.sm.mkhc, Zpz_sc00018.1.g00630.1.am.mk, Zpz_sc00018.1.g00800.1.am.mk, Zpz_sc00019.1.g00130.1.sm.mk, Zpz_sc00019.1.g00220.1.am.mkhc, Zpz_sc00019.1.g00340.1.am.mkhc, Zpz_sc00019.1.g00370.1.am.mk, Zpz_sc00019.1.g00380.1.am.mk, Zpz_sc00019.1.g00480.1.sm.mk, Zpz_sc00020.1.g00100.1.am.mk, Zpz_sc00020.1.g00140.1.sm.mkhc, Zpz_sc00020.1.g00230.1.am.mk, Zpz_sc00020.1.g00290.1.am.mk, Zpz_sc00020.1.g00400.1.am.mk, Zpz_sc00020.1.g00420.1.am.mk, Zpz_sc00020.1.g00450.1.am.mk, Zpz_sc00020.1.g00630.1.am.mk, Zpz_sc00020.1.g00690.1.am.mkhc, Zpz_sc00020.1.g00730.1.sm.mkhc, Zpz_sc00020.1.g00740.1.sm.mk, Zpz_sc00020.1.g00820.1.am.mk, Zpz_sc00020.1.g00930.1.am.mk, Zpz_sc00020.1.g01130.1.am.mk, Zpz_sc00020.1.g01140.1.am.mk,
Zpz_sc00021.1.g00030.1.sm.mkhc, Zpz_sc00021.1.g00040.1.am.mk, Zpz_sc00021.1.g00240.1.sm.mk, Zpz_sc00021.1.g00280.1.sm.mk, Zpz_sc00021.1.g00440.1.sm.mk, Zpz_sc00021.1.g00450.1.am.mk, Zpz_sc00021.1.g00460.1.sm.mk, Zpz_sc00021.1.g00530.1.am.mk, Zpz_sc00021.1.g00610.1.am.mk, Zpz_sc00021.1.g00640.1.sm.mk, Zpz_sc00021.1.g00660.1.sm.mk, Zpz_sc00021.1.g00670.1.sm.mkhc, Zpz_sc00022.1.g00080.1.am.mk, Zpz_sc00022.1.g00340.1.am.mk, Zpz_sc00022.1.g00440.1.am.mk, Zpz_sc00022.1.g00510.1.sm.mkhc, Zpz_sc00022.1.g00520.1.am.mk, Zpz_sc00022.1.g00570.1.sm.mkhc, Zpz_sc00022.1.g00580.1.am.mk, Zpz_sc00022.1.g00620.1.sm.mk, Zpz_sc00022.1.g00640.1.sm.mk, Zpz_sc00022.1.g00660.1.am.mkhc, Zpz_sc00022.1.g00760.1.sm.mk, Zpz_sc00022.1.g00780.1.am.mk, Zpz_sc00022.1.g00790.1.am.mk,
Zpz_sc00023.1.g00070.1.sm.mk, Zpz_sc00023.1.g00200.1.am.mk, Zpz_sc00023.1.g00430.1.sm.mkhc, Zpz_sc00024.1.g00040.1.am.mk, Zpz_sc00024.1.g00120.1.sm.mkhc, Zpz_sc00024.1.g00240.1.sm.mk, Zpz_sc00024.1.g00420.1.sm.mk, Zpz_sc00024.1.g00480.1.am.mkhc, Zpz_sc00024.1.g00500.1.sm.mk, Zpz_sc00024.1.g00550.1.am.mkhc, Zpz_sc00024.1.g00680.1.sm.mk, Zpz_sc00025.1.g00150.1.sm.mkhc, Zpz_sc00025.1.g00260.1.sm.mkhc, Zpz_sc00025.1.g00270.1.am.mk, Zpz_sc00026.1.g00060.1.sm.mkhc, Zpz_sc00026.1.g00260.1.sm.mkhc, Zpz_sc00026.1.g00420.1.sm.mkhc, Zpz_sc00026.1.g00550.1.sm.mk, Zpz_sc00026.1.g00660.1.sm.mkhc, Zpz_sc00026.1.g00760.1.am.mk, Zpz_sc00026.1.g00790.1.am.mk, Zpz_sc00026.1.g00800.1.am.mk, Zpz_sc00026.1.g00820.1.am.mkhc, Zpz_sc00026.1.g00840.1.sm.mkhc, Zpz_sc00026.1.g01140.1.sm.mk,
Zpz_sc00027.1.g00210.1.am.mk, Zpz_sc00027.1.g00320.1.am.mkhc, Zpz_sc00027.1.g00340.1.sm.mkhc, Zpz_sc00027.1.g00560.1.sm.mk, Zpz_sc00027.1.g00870.1.am.mk, Zpz_sc00027.1.g00960.1.am.mk, Zpz_sc00027.1.g00990.1.sm.mk, Zpz_sc00027.1.g01190.1.am.mk, Zpz_sc00027.1.g01200.1.sm.mk, Zpz_sc00028.1.g00270.1.sm.mk, Zpz_sc00028.1.g00340.1.sm.mk, Zpz_sc00028.1.g00350.1.am.mk, Zpz_sc00028.1.g00410.1.sm.mk, Zpz_sc00029.1.g00020.1.am.mk, Zpz_sc00029.1.g00130.1.am.mk, Zpz_sc00029.1.g00150.1.es.mkhc, Zpz_sc00029.1.g00260.1.sm.mk, Zpz_sc00029.1.g00400.1.sm.mkhc, Zpz_sc00029.1.g00410.1.sm.mkhc, Zpz_sc00029.1.g00420.1.sm.mk, Zpz_sc00029.1.g00450.1.am.mk, Zpz_sc00029.1.g00590.1.sm.mkhc, Zpz_sc00029.1.g00660.1.sm.mk, Zpz_sc00029.1.g00710.1.am.mk, Zpz_sc00029.1.g00730.1.sm.mkhc,
Zpz_sc00029.1.g00820.1.sm.mk, Zpz_sc00029.1.g00860.1.sm.mkhc, Zpz_sc00029.1.g00950.1.sm.mkhc, Zpz_sc00029.1.g01060.1.es.mkhc, Zpz_sc00030.1.g00010.1.sm.mkhc, Zpz_sc00030.1.g00240.1.sm.mkhc, Zpz_sc00030.1.g00250.1.sm.mkhc, Zpz_sc00030.1.g00360.1.sm.mkhc, Zpz_sc00030.1.g00370.1.sm.mk, Zpz_sc00030.1.g00420.1.sm.mk, Zpz_sc00030.1.g00440.1.am.mk, Zpz_sc00030.1.g00460.1.am.mk, Zpz_sc00030.1.g00620.1.sm.mkhc, Zpz_sc00030.1.g00630.1.sm.mkhc, Zpz_sc00030.1.g00640.1.am.mkhc, Zpz_sc00030.1.g00650.1.sm.mk, Zpz_sc00030.1.g00720.1.am.mk, Zpz_sc00030.1.g00730.1.am.mk, Zpz_sc00031.1.g00010.1.am.mk, Zpz_sc00031.1.g00030.1.sm.mkhc, Zpz_sc00031.1.g00170.1.sm.mkhc, Zpz_sc00031.1.g00250.1.sm.mk, Zpz_sc00031.1.g00770.1.sm.mk, Zpz_sc00031.1.g00870.1.es.mkhc, Zpz_sc00031.1.g01040.1.sm.mkhc,
Zpz_sc00031.1.g01160.1.sm.mkhc, Zpz_sc00031.1.g01180.1.am.mk, Zpz_sc00031.1.g01190.1.sm.mk, Zpz_sc00032.1.g00050.1.am.mk, Zpz_sc00032.1.g00090.1.sm.mk, Zpz_sc00032.1.g00170.1.sm.mkhc, Zpz_sc00032.1.g00290.1.sm.mkhc, Zpz_sc00032.1.g00480.1.sm.mkhc, Zpz_sc00032.1.g00560.1.sm.mkhc, Zpz_sc00032.1.g00820.1.am.mk, Zpz_sc00033.1.g00330.1.am.mk, Zpz_sc00033.1.g00360.1.am.mk, Zpz_sc00033.1.g00370.1.am.mk, Zpz_sc00033.1.g00380.1.sm.mkhc, Zpz_sc00033.1.g00470.1.am.mk, Zpz_sc00033.1.g00600.1.sm.mk, Zpz_sc00033.1.g00610.1.sm.mk, Zpz_sc00033.1.g00740.1.am.mk, Zpz_sc00034.1.g00090.1.am.mk, Zpz_sc00034.1.g00120.1.am.mkhc, Zpz_sc00034.1.g00130.1.sm.mk, Zpz_sc00034.1.g00220.1.sm.mkhc, Zpz_sc00034.1.g00280.1.sm.mkhc, Zpz_sc00034.1.g00470.1.am.mk, Zpz_sc00034.1.g00480.1.am.mkhc,
Zpz_sc00034.1.g00570.1.am.mk, Zpz_sc00034.1.g00630.1.am.mk, Zpz_sc00034.1.g00650.1.sm.mkhc, Zpz_sc00035.1.g00020.1.am.mk, Zpz_sc00035.1.g00030.1.am.mk, Zpz_sc00035.1.g00040.1.sm.mk, Zpz_sc00035.1.g00260.1.sm.mk, Zpz_sc00035.1.g00280.1.sm.mk, Zpz_sc00035.1.g00430.1.sm.mkhc, Zpz_sc00035.1.g00510.1.am.mk, Zpz_sc00035.1.g00840.1.am.mk, Zpz_sc00036.1.g00030.1.sm.mkhc, Zpz_sc00036.1.g00080.1.am.mk, Zpz_sc00036.1.g00090.1.am.mk, Zpz_sc00036.1.g00250.1.am.mk, Zpz_sc00036.1.g00260.1.am.mk, Zpz_sc00036.1.g00420.1.sm.mkhc, Zpz_sc00036.1.g00430.1.am.mk, Zpz_sc00036.1.g00460.1.am.mkhc, Zpz_sc00036.1.g00470.1.sm.mk, Zpz_sc00036.1.g00480.1.sm.mk, Zpz_sc00036.1.g00520.1.am.mk, Zpz_sc00036.1.g00630.1.sm.mk, Zpz_sc00036.1.g00700.1.sm.mk, Zpz_sc00036.1.g00710.1.am.mk,
Zpz_sc00036.1.g01020.1.sm.mkhc, Zpz_sc00036.1.g01060.1.am.mkhc, Zpz_sc00037.1.g00050.1.sm.mkhc, Zpz_sc00037.1.g00190.1.sm.mkhc, Zpz_sc00037.1.g00200.1.am.mk, Zpz_sc00037.1.g00270.1.sm.mk, Zpz_sc00037.1.g00370.1.am.mk, Zpz_sc00037.1.g00410.1.sm.mk, Zpz_sc00039.1.g00040.1.am.mk, Zpz_sc00039.1.g00080.1.am.mk, Zpz_sc00039.1.g00090.1.sm.mk, Zpz_sc00039.1.g00320.1.am.mk, Zpz_sc00039.1.g00360.1.am.mk, Zpz_sc00039.1.g00540.1.sm.mk, Zpz_sc00039.1.g00590.1.sm.mk, Zpz_sc00039.1.g00600.1.am.mk, Zpz_sc00039.1.g00620.1.sm.mkhc, Zpz_sc00039.1.g00810.1.sm.mk, Zpz_sc00040.1.g00090.1.am.mk, Zpz_sc00040.1.g00130.1.sm.mkhc, Zpz_sc00040.1.g00180.1.sm.mk, Zpz_sc00040.1.g00420.1.sm.mkhc, Zpz_sc00040.1.g00560.1.sm.mkhc, Zpz_sc00040.1.g00610.1.sm.mkhc, Zpz_sc00040.1.g00630.1.sm.mk,
Zpz_sc00040.1.g00660.1.am.mk, Zpz_sc00041.1.g00030.1.sm.mkhc, Zpz_sc00041.1.g00090.1.sm.mk, Zpz_sc00041.1.g00110.1.sm.mkhc, Zpz_sc00041.1.g00120.1.am.mk, Zpz_sc00041.1.g00170.1.am.mk, Zpz_sc00041.1.g00440.1.sm.mkhc, Zpz_sc00042.1.g00100.1.am.mk, Zpz_sc00042.1.g00260.1.sm.mk, Zpz_sc00042.1.g00300.1.sm.mkhc, Zpz_sc00042.1.g00400.1.sm.mkhc, Zpz_sc00042.1.g00430.1.am.mk, Zpz_sc00043.1.g00200.1.am.mk, Zpz_sc00043.1.g00240.1.am.mk, Zpz_sc00043.1.g00250.1.am.mk, Zpz_sc00043.1.g00280.1.es.mkhc, Zpz_sc00043.1.g00570.1.sm.mkhc, Zpz_sc00043.1.g00580.1.am.mkhc, Zpz_sc00044.1.g00010.1.sm.mkhc, Zpz_sc00044.1.g00060.1.sm.mkhc, Zpz_sc00044.1.g00090.1.am.mk, Zpz_sc00044.1.g00210.1.sm.mkhc, Zpz_sc00045.1.g00180.1.sm.mk, Zpz_sc00045.1.g00210.1.sm.mk, Zpz_sc00045.1.g00310.1.es.mkhc,
Zpz_sc00045.1.g00320.1.am.mk, Zpz_sc00045.1.g00350.1.sm.mkhc, Zpz_sc00045.1.g00410.1.sm.mk, Zpz_sc00045.1.g00430.1.sm.mkhc, Zpz_sc00045.1.g00440.1.am.mk, Zpz_sc00045.1.g00450.1.am.mkhc, Zpz_sc00045.1.g00630.1.am.mk, Zpz_sc00045.1.g00700.1.sm.mkhc, Zpz_sc00046.1.g00310.1.am.mk, Zpz_sc00046.1.g00340.1.am.mk, Zpz_sc00046.1.g00470.1.am.mk, Zpz_sc00046.1.g00480.1.am.mk, Zpz_sc00046.1.g00500.1.am.mk, Zpz_sc00046.1.g00720.1.sm.mkhc, Zpz_sc00046.1.g00750.1.sm.mkhc, Zpz_sc00046.1.g00790.1.sm.mk, Zpz_sc00046.1.g00940.1.am.mkhc, Zpz_sc00046.1.g00950.1.am.mk, Zpz_sc00047.1.g00020.1.am.mkhc, Zpz_sc00047.1.g00130.1.am.mk, Zpz_sc00047.1.g00140.1.am.mkhc, Zpz_sc00047.1.g00190.1.sm.mkhc, Zpz_sc00047.1.g00280.1.sm.mk, Zpz_sc00047.1.g00350.1.sm.mkhc, Zpz_sc00047.1.g00560.1.sm.mk,
Zpz_sc00048.1.g00050.1.am.mk, Zpz_sc00048.1.g00190.1.am.mk, Zpz_sc00048.1.g00200.1.sm.mk, Zpz_sc00048.1.g00210.1.am.mk, Zpz_sc00048.1.g00320.1.am.mkhc, Zpz_sc00048.1.g00350.1.sm.mk, Zpz_sc00048.1.g00720.1.am.mk, Zpz_sc00048.1.g00730.1.am.mkhc, Zpz_sc00048.1.g00740.1.sm.mkhc, Zpz_sc00049.1.g00080.1.sm.mk, Zpz_sc00050.1.g00030.1.sm.mkhc, Zpz_sc00050.1.g00090.1.sm.mkhc, Zpz_sc00050.1.g00180.1.am.mkhc, Zpz_sc00050.1.g00190.1.am.mk, Zpz_sc00050.1.g00250.1.sm.mkhc, Zpz_sc00050.1.g00450.1.sm.mk, Zpz_sc00050.1.g00460.1.am.mk, Zpz_sc00050.1.g00560.1.am.mk, Zpz_sc00050.1.g00570.1.sm.mkhc, Zpz_sc00050.1.g00610.1.am.mk, Zpz_sc00050.1.g00660.1.sm.mk, Zpz_sc00050.1.g00670.1.sm.mkhc, Zpz_sc00050.1.g00820.1.am.mk, Zpz_sc00050.1.g00860.1.am.mk, Zpz_sc00050.1.g00990.1.sm.mkhc,
Zpz_sc00051.1.g00030.1.am.mkhc, Zpz_sc00052.1.g00020.1.sm.mk, Zpz_sc00052.1.g00050.1.sm.mk, Zpz_sc00052.1.g00120.1.sm.mk, Zpz_sc00052.1.g00130.1.sm.mk, Zpz_sc00052.1.g00200.1.sm.mk, Zpz_sc00052.1.g00390.1.am.mk, Zpz_sc00053.1.g00070.1.sm.mkhc, Zpz_sc00053.1.g00120.1.am.mk, Zpz_sc00053.1.g00130.1.sm.mkhc, Zpz_sc00053.1.g00140.1.am.mk, Zpz_sc00053.1.g00150.1.sm.mkhc, Zpz_sc00053.1.g00300.1.sm.mk, Zpz_sc00053.1.g00310.1.sm.mkhc, Zpz_sc00053.1.g00360.1.sm.mkhc, Zpz_sc00054.1.g00270.1.am.mk, Zpz_sc00055.1.g00050.1.sm.mk, Zpz_sc00055.1.g00180.1.sm.mk, Zpz_sc00055.1.g00250.1.am.mk, Zpz_sc00055.1.g00260.1.sm.mkhc, Zpz_sc00055.1.g00340.1.sm.mkhc, Zpz_sc00055.1.g00570.1.sm.mkhc, Zpz_sc00055.1.g00610.1.sm.mkhc, Zpz_sc00055.1.g00660.1.am.mkhc, Zpz_sc00055.1.g00740.1.sm.mkhc,
Zpz_sc00055.1.g00840.1.sm.mk, Zpz_sc00056.1.g00110.1.am.mk, Zpz_sc00056.1.g00180.1.am.mk, Zpz_sc00056.1.g00230.1.sm.mk, Zpz_sc00056.1.g00280.1.am.mk, Zpz_sc00056.1.g00340.1.sm.mkhc, Zpz_sc00056.1.g00350.1.am.mk, Zpz_sc00057.1.g00060.1.sm.mk, Zpz_sc00057.1.g00070.1.am.mk, Zpz_sc00057.1.g00080.1.am.mk, Zpz_sc00057.1.g00090.1.am.mk, Zpz_sc00057.1.g00190.1.sm.mk, Zpz_sc00057.1.g00340.1.am.mkhc, Zpz_sc00057.1.g00380.1.sm.mk, Zpz_sc00057.1.g00450.1.am.mkhc, Zpz_sc00058.1.g00160.1.am.mk, Zpz_sc00058.1.g00180.1.am.mk, Zpz_sc00058.1.g00200.1.sm.mk, Zpz_sc00058.1.g00540.1.sm.mkhc, Zpz_sc00058.1.g00700.1.sm.mkhc, Zpz_sc00059.1.g00040.1.sm.mk, Zpz_sc00059.1.g00110.1.am.mk, Zpz_sc00059.1.g00120.1.sm.mk, Zpz_sc00059.1.g00160.1.es.mkhc, Zpz_sc00060.1.g00020.1.sm.mkhc,
Zpz_sc00060.1.g00040.1.sm.mkhc, Zpz_sc00060.1.g00050.1.sm.mkhc, Zpz_sc00060.1.g00280.1.sm.mkhc, Zpz_sc00060.1.g00480.1.sm.mkhc, Zpz_sc00060.1.g00530.1.sm.mk, Zpz_sc00060.1.g00560.1.sm.mkhc, Zpz_sc00060.1.g00570.1.am.mk, Zpz_sc00060.1.g00630.1.sm.mkhc, Zpz_sc00060.1.g00640.1.sm.mkhc, Zpz_sc00060.1.g00670.1.am.mk, Zpz_sc00060.1.g00780.1.am.mk, Zpz_sc00060.1.g00800.1.am.mk, Zpz_sc00060.1.g00860.1.am.mkhc, Zpz_sc00060.1.g00870.1.sm.mk, Zpz_sc00060.1.g00930.1.am.mkhc, Zpz_sc00061.1.g00060.1.sm.mk, Zpz_sc00061.1.g00090.1.am.mk, Zpz_sc00061.1.g00290.1.sm.mkhc, Zpz_sc00061.1.g00300.1.sm.mk, Zpz_sc00061.1.g00380.1.sm.mk, Zpz_sc00062.1.g00070.1.sm.mkhc, Zpz_sc00062.1.g00170.1.sm.mkhc, Zpz_sc00062.1.g00510.1.am.mk, Zpz_sc00062.1.g00590.1.sm.mk, Zpz_sc00062.1.g00600.1.sm.mk,
Zpz_sc00062.1.g00710.1.sm.mkhc, Zpz_sc00063.1.g00150.1.sm.mk, Zpz_sc00063.1.g00200.1.am.mk, Zpz_sc00063.1.g00250.1.am.mk, Zpz_sc00063.1.g00320.1.sm.mkhc, Zpz_sc00063.1.g00380.1.am.mk, Zpz_sc00063.1.g00410.1.am.mk, Zpz_sc00064.1.g00050.1.sm.mk, Zpz_sc00064.1.g00090.1.am.mkhc, Zpz_sc00064.1.g00170.1.sm.mk, Zpz_sc00064.1.g00180.1.am.mk, Zpz_sc00064.1.g00190.1.sm.mkhc, Zpz_sc00064.1.g00310.1.am.mk, Zpz_sc00065.1.g00110.1.sm.mk, Zpz_sc00065.1.g00250.1.am.mk, Zpz_sc00066.1.g00070.1.sm.mkhc, Zpz_sc00067.1.g00050.1.sm.mkhc, Zpz_sc00067.1.g00060.1.am.mk, Zpz_sc00067.1.g00270.1.sm.mk, Zpz_sc00068.1.g00070.1.sm.mkhc, Zpz_sc00068.1.g00170.1.sm.mk, Zpz_sc00068.1.g00250.1.am.mk, Zpz_sc00068.1.g00350.1.am.mkhc, Zpz_sc00068.1.g00510.1.am.mk, Zpz_sc00069.1.g00360.1.sm.mkhc,
Zpz_sc00069.1.g00490.1.sm.mkhc, Zpz_sc00069.1.g00600.1.sm.mkhc, Zpz_sc00070.1.g00100.1.am.mk, Zpz_sc00070.1.g00210.1.am.mk, Zpz_sc00070.1.g00250.1.sm.mk, Zpz_sc00071.1.g00160.1.sm.mk, Zpz_sc00071.1.g00220.1.sm.mkhc, Zpz_sc00072.1.g00270.1.am.mkhc, Zpz_sc00072.1.g00490.1.sm.mkhc, Zpz_sc00072.1.g00530.1.sm.mkhc, Zpz_sc00073.1.g00130.1.am.mkhc, Zpz_sc00073.1.g00190.1.am.mk, Zpz_sc00073.1.g00200.1.sm.mk, Zpz_sc00073.1.g00370.1.sm.mkhc, Zpz_sc00073.1.g00400.1.am.mk, Zpz_sc00074.1.g00050.1.am.mkhc, Zpz_sc00074.1.g00160.1.am.mk, Zpz_sc00074.1.g00170.1.sm.mk, Zpz_sc00074.1.g00180.1.am.mk, Zpz_sc00074.1.g00400.1.sm.mkhc, Zpz_sc00074.1.g00560.1.sm.mk, Zpz_sc00074.1.g00570.1.am.mkhc, Zpz_sc00074.1.g00690.1.sm.mk, Zpz_sc00074.1.g00700.1.am.mk, Zpz_sc00075.1.g00230.1.am.mk,
Zpz_sc00077.1.g00150.1.sm.mkhc, Zpz_sc00077.1.g00160.1.sm.mkhc, Zpz_sc00077.1.g00170.1.sm.mk, Zpz_sc00077.1.g00260.1.sm.mk, Zpz_sc00077.1.g00310.1.sm.mk, Zpz_sc00077.1.g00480.1.sm.mk, Zpz_sc00077.1.g00520.1.am.mkhc, Zpz_sc00077.1.g00540.1.sm.mkhc, Zpz_sc00077.1.g00570.1.am.mk, Zpz_sc00077.1.g00590.1.am.mk, Zpz_sc00077.1.g00620.1.am.mk, Zpz_sc00077.1.g00780.1.am.mk, Zpz_sc00077.1.g00820.1.am.mkhc, Zpz_sc00077.1.g00850.1.sm.mkhc, Zpz_sc00077.1.g00860.1.am.mk, Zpz_sc00079.1.g00070.1.am.mk, Zpz_sc00079.1.g00330.1.sm.mkhc, Zpz_sc00079.1.g00480.1.sm.mkhc, Zpz_sc00079.1.g00510.1.am.mk, Zpz_sc00079.1.g00610.1.sm.mk, Zpz_sc00080.1.g00020.1.sm.mkhc, Zpz_sc00080.1.g00130.1.am.mkhc, Zpz_sc00080.1.g00190.1.sm.mk, Zpz_sc00080.1.g00210.1.sm.mkhc, Zpz_sc00080.1.g00220.1.am.mkhc,
Zpz_sc00080.1.g00230.1.am.mk, Zpz_sc00080.1.g00310.1.sm.mk, Zpz_sc00080.1.g00340.1.am.mk, Zpz_sc00080.1.g00380.1.sm.mkhc, Zpz_sc00080.1.g00480.1.am.mk, Zpz_sc00080.1.g00500.1.am.mk, Zpz_sc00081.1.g00130.1.sm.mk, Zpz_sc00081.1.g00150.1.sm.mk, Zpz_sc00082.1.g00180.1.sm.mk, Zpz_sc00083.1.g00200.1.sm.mkhc, Zpz_sc00084.1.g00010.1.am.mk, Zpz_sc00084.1.g00030.1.sm.mk, Zpz_sc00084.1.g00110.1.sm.mk, Zpz_sc00084.1.g00120.1.am.mk, Zpz_sc00084.1.g00210.1.sm.mk, Zpz_sc00084.1.g00330.1.sm.mk, Zpz_sc00084.1.g00370.1.es.mkhc, Zpz_sc00084.1.g00440.1.am.mk, Zpz_sc00084.1.g00450.1.sm.mkhc, Zpz_sc00084.1.g00550.1.sm.mkhc, Zpz_sc00084.1.g00570.1.sm.mkhc, Zpz_sc00084.1.g00580.1.am.mk, Zpz_sc00084.1.g00610.1.es.mkhc, Zpz_sc00084.1.g00640.1.am.mk, Zpz_sc00084.1.g00660.1.am.mkhc,
Zpz_sc00085.1.g00010.1.am.mk, Zpz_sc00085.1.g00080.1.am.mk, Zpz_sc00086.1.g00180.1.am.mk, Zpz_sc00086.1.g00240.1.sm.mk, Zpz_sc00086.1.g00320.1.sm.mk, Zpz_sc00086.1.g00330.1.am.mk, Zpz_sc00086.1.g00400.1.sm.mk, Zpz_sc00086.1.g00440.1.sm.mkhc, Zpz_sc00086.1.g00540.1.sm.mkhc, Zpz_sc00086.1.g00580.1.sm.mkhc, Zpz_sc00086.1.g00700.1.sm.mkhc, Zpz_sc00086.1.g00730.1.am.mk, Zpz_sc00087.1.g00090.1.sm.mk, Zpz_sc00087.1.g00110.1.sm.mk, Zpz_sc00087.1.g00200.1.sm.mkhc, Zpz_sc00087.1.g00220.1.sm.mkhc, Zpz_sc00087.1.g00240.1.sm.mk, Zpz_sc00087.1.g00270.1.am.mk, Zpz_sc00087.1.g00380.1.am.mk, Zpz_sc00088.1.g00020.1.sm.mk, Zpz_sc00088.1.g00210.1.am.mkhc, Zpz_sc00088.1.g00230.1.sm.mkhc, Zpz_sc00088.1.g00340.1.sm.mkhc, Zpz_sc00088.1.g00350.1.am.mk, Zpz_sc00088.1.g00510.1.am.mk,
Zpz_sc00088.1.g00520.1.am.mk, Zpz_sc00088.1.g00530.1.sm.mkhc, Zpz_sc00088.1.g00540.1.es.mkhc, Zpz_sc00088.1.g00550.1.sm.mkhc, Zpz_sc00088.1.g00580.1.am.mk, Zpz_sc00089.1.g00050.1.am.mk, Zpz_sc00089.1.g00300.1.sm.mkhc, Zpz_sc00090.1.g00290.1.sm.mk, Zpz_sc00090.1.g00300.1.am.mk, Zpz_sc00090.1.g00380.1.sm.mkhc, Zpz_sc00090.1.g00610.1.sm.mkhc, Zpz_sc00090.1.g00660.1.am.mk, Zpz_sc00090.1.g00690.1.am.mk, Zpz_sc00090.1.g00790.1.am.mk, Zpz_sc00090.1.g00820.1.am.mk, Zpz_sc00091.1.g00440.1.sm.mkhc, Zpz_sc00091.1.g00710.1.sm.mkhc, Zpz_sc00092.1.g00260.1.sm.mkhc, Zpz_sc00092.1.g00310.1.am.mk, Zpz_sc00092.1.g00340.1.sm.mk, Zpz_sc00092.1.g00470.1.am.mkhc, Zpz_sc00093.1.g00050.1.sm.mk, Zpz_sc00093.1.g00090.1.am.mk, Zpz_sc00094.1.g00150.1.am.mk, Zpz_sc00095.1.g00090.1.am.mk,
Zpz_sc00095.1.g00200.1.sm.mkhc, Zpz_sc00095.1.g00340.1.am.mk, Zpz_sc00095.1.g00370.1.sm.mk, Zpz_sc00095.1.g00420.1.am.mk, Zpz_sc00095.1.g00440.1.sm.mkhc, Zpz_sc00095.1.g00460.1.sm.mkhc, Zpz_sc00095.1.g00500.1.sm.mkhc, Zpz_sc00095.1.g00540.1.am.mk, Zpz_sc00095.1.g00550.1.am.mk, Zpz_sc00095.1.g00560.1.sm.mk, Zpz_sc00095.1.g00640.1.sm.mkhc, Zpz_sc00095.1.g00710.1.sm.mk, Zpz_sc00096.1.g00180.1.sm.mk, Zpz_sc00096.1.g00190.1.sm.mk, Zpz_sc00096.1.g00210.1.sm.mk, Zpz_sc00096.1.g00220.1.sm.mkhc, Zpz_sc00096.1.g00310.1.sm.mkhc, Zpz_sc00096.1.g00330.1.sm.mk, Zpz_sc00096.1.g00520.1.sm.mk, Zpz_sc00096.1.g00550.1.sm.mk, Zpz_sc00096.1.g00590.1.am.mkhc, Zpz_sc00096.1.g00610.1.sm.mkhc, Zpz_sc00097.1.g00060.1.sm.mk, Zpz_sc00097.1.g00120.1.sm.mkhc, Zpz_sc00097.1.g00160.1.sm.mkhc,
Zpz_sc00097.1.g00200.1.sm.mkhc, Zpz_sc00097.1.g00270.1.sm.mkhc, Zpz_sc00097.1.g00340.1.am.mk, Zpz_sc00097.1.g00370.1.sm.mk, Zpz_sc00097.1.g00400.1.sm.mkhc, Zpz_sc00097.1.g00520.1.am.mk, Zpz_sc00097.1.g00540.1.sm.mkhc, Zpz_sc00097.1.g00580.1.sm.mk, Zpz_sc00097.1.g00610.1.sm.mk, Zpz_sc00097.1.g00800.1.sm.mk, Zpz_sc00098.1.g00170.1.sm.mkhc, Zpz_sc00099.1.g00010.1.sm.mk, Zpz_sc00099.1.g00020.1.am.mk, Zpz_sc00099.1.g00170.1.sm.mk, Zpz_sc00099.1.g00220.1.am.mk, Zpz_sc00102.1.g00170.1.sm.mkhc, Zpz_sc00103.1.g00050.1.sm.mkhc, Zpz_sc00103.1.g00170.1.am.mk, Zpz_sc00103.1.g00600.1.sm.mk, Zpz_sc00103.1.g00660.1.am.mk, Zpz_sc00104.1.g00040.1.am.mk, Zpz_sc00104.1.g00190.1.sm.mkhc, Zpz_sc00104.1.g00240.1.am.mk, Zpz_sc00104.1.g00260.1.sm.mk, Zpz_sc00104.1.g00530.1.sm.mkhc,
Zpz_sc00104.1.g00580.1.am.mk, Zpz_sc00104.1.g00610.1.am.mk, Zpz_sc00104.1.g00670.1.sm.mk, Zpz_sc00104.1.g00680.1.sm.mkhc, Zpz_sc00105.1.g00050.1.am.mk, Zpz_sc00105.1.g00060.1.sm.mk, Zpz_sc00105.1.g00080.1.sm.mkhc, Zpz_sc00105.1.g00150.1.sm.mk, Zpz_sc00105.1.g00330.1.am.mk, Zpz_sc00106.1.g00140.1.sm.mkhc, Zpz_sc00107.1.g00220.1.am.mkhc, Zpz_sc00107.1.g00300.1.sm.mkhc, Zpz_sc00107.1.g00510.1.sm.mk, Zpz_sc00107.1.g00540.1.am.mk, Zpz_sc00107.1.g00580.1.sm.mkhc, Zpz_sc00107.1.g00630.1.sm.mkhc, Zpz_sc00107.1.g00660.1.sm.mk, Zpz_sc00108.1.g00160.1.am.mk, Zpz_sc00108.1.g00310.1.am.mk, Zpz_sc00108.1.g00520.1.am.mk, Zpz_sc00108.1.g00590.1.am.mk, Zpz_sc00108.1.g00670.1.am.mk, Zpz_sc00109.1.g00210.1.am.mk, Zpz_sc00109.1.g00260.1.sm.mkhc, Zpz_sc00109.1.g00330.1.sm.mk
